Nucleotide Salvage Pathway in Vibrio natriegens NBRC 15636 = ATCC 14048 = DSM 759
Subsystem of Vibrio-natriegens-ATCC_14048-M9 (27410/27410-group-assigment-12), a genome-scale metabolic model of Vibrio natriegens NBRC 15636 = ATCC 14048 = DSM 759. It holds 131 reactions and 81 genes.
The model file names no subsystems; reactions are grouped by the subsystem or pathway that their identifiers have in BiGG, VMH, KEGG or MetaCyc, so a group may be only a fragment of its pathway.

1. 2',3'-cyclic-nucleotide phosphodiesterase (UMP) (periplasm) (23PDE2pp), EC 3.1.4.16
   2',3'-Cyclic UMP + H2O => 3'-UMP + H+  (periplasm)
   Genes: WP_020335810.1

2. 3'-nucleotidase (UMP) (periplasm) (3NTD2pp), EC 3.1.3.6
   3'-UMP + H2O => Phosphate + Uridine  (periplasm)
   Genes: WP_020335810.1

3. 2',3'-cyclic-nucleotide phosphodiesterase (CMP) (periplasm) (23PDE4pp), EC 3.1.4.16
   2',3'-Cyclic CMP + H2O => 3'-cmp + H+  (periplasm)
   Genes: WP_020335810.1

4. 3'-nucleotidase (CMP) (periplasm) (3NTD4pp), EC 3.1.3.6
   3'-cmp + H2O => Cytidine + Phosphate  (periplasm)
   Genes: WP_020335810.1

5. 2',3'-cyclic-nucleotide phosphodiesterase (AMP) (periplasm) (23PDE7pp), EC 3.1.4.16
   2',3'-Cyclic AMP + H2O => 3'-AMP + H+  (periplasm)
   Genes: WP_020335810.1

6. 3'-nucleotidase (AMP) (periplasm) (3NTD7pp), EC 3.1.3.6
   3'-AMP + H2O => Adenosine + Phosphate  (periplasm)
   Genes: WP_020335810.1

7. 2',3'-cyclic-nucleotide phosphodiesterase (GMP) (periplasm) (23PDE9pp), EC 3.1.4.16
   2',3'-Cyclic GMP + H2O => 3'-GMP + H+  (periplasm)
   Genes: WP_020335810.1

8. 3'-nucleotidase (GMP) (periplasm) (3NTD9pp), EC 3.1.3.6
   3'-GMP + H2O => Guanosine + Phosphate  (periplasm)
   Genes: WP_020335810.1

9. Adenylate kinase (ADK1), EC 2.7.4.3
   AMP + ATP <=> 2 ADP  (cytosol)
   Genes: WP_014231127.1

10. Adentylate kinase (GTP) (ADK3), EC 2.7.4.4
   AMP + GTP <=> ADP + GDP  (cytosol)
   Genes: WP_014231127.1

11. Adenylate cyclase (ADNCYC), EC 4.6.1.1
   ATP => CAMP + Diphosphate  (cytosol)
   Genes: WP_020334064.1

12. 3',5'-cyclic-nucleotide phosphodiesterase (PDE1), EC 3.1.4.53
   CAMP + H2O => AMP + H+  (cytosol)
   Genes: WP_014230774.1 or WP_020334897.1 or WP_020335263.1

13. Ap4A synthetase (AP4AS), EC 2.7.7
   2 ATP + H+ => P1,P4-Bis(5'-adenosyl) tetraphosphate + Diphosphate  (cytosol)
   Genes: WP_014230850.1

14. Ap4A hydrolase (AP4AH), EC 3.6.1.41
   P1,P4-Bis(5'-adenosyl) tetraphosphate + H2O => 2 ADP + 2 H+  (cytosol)
   Genes: WP_014230715.1

15. ATP amine hydrolysis (spontaneous) (ATPHs), EC 3.5.4.18
   ATP + H+ + H2O => ITP + Ammonium  (cytosol)
   Genes: none (spontaneous)

16. Adentylate kinase (ITP) (ADK4)
   AMP + ITP <=> ADP + IDP  (cytosol)
   Genes: WP_014231127.1

17. Nucleoside-triphosphatase (ITP) (NTP10), EC 3.6.1.5
   H2O + ITP => H+ + IDP + Phosphate  (cytosol)
   Genes: WP_014230885.1 or WP_020336189.1

18. Nucleoside triphosphate pyrophosphorylase (itp) (NTPP9), EC 3.6.1.8
   H2O + ITP => H+ + IMP + Diphosphate  (cytosol)
   Genes: WP_014233038.1

19. 5'-nucleotidase (IMP) (NTD11), EC 3.1.3.5
   H2O + IMP => Inosine + Phosphate  (cytosol)
   Genes: WP_024372917.1 or WP_024372975.1 or WP_168165656.1

20. Insosine kinase (INSK), EC 2.7.1.73
   ATP + Inosine => ADP + H+ + IMP  (cytosol)
   Genes: WP_014231481.1

21. Purine-nucleoside phosphorylase (Inosine) (PUNP5), EC 2.4.2.15
   Inosine + Phosphate <=> Hypoxanthine + Alpha-D-Ribose 1-phosphate  (cytosol)
   Genes: WP_014232864.1

22. Hypoxanthine dehydrogenase (HXAND), EC 1.17.1.4
   H2O + Hypoxanthine + NAD+ => H+ + NADH + Xanthine  (cytosol)
   Genes: WP_020334084.1 and WP_020334085.1

23. Purine-nucleoside phosphorylase (Xanthosine) (PUNP7), EC 2.4.2.1
   Phosphate + Xanthosine <=> Alpha-D-Ribose 1-phosphate + Xanthine  (cytosol)
   Genes: WP_014232864.1

24. Purine-nucleoside phosphorylase (Adenosine) (PUNP1), EC 2.4.2.1
   Adenosine + Phosphate <=> Adenine + Alpha-D-Ribose 1-phosphate  (cytosol)
   Genes: WP_014232864.1

25. Adenine deaminase (ADD), EC 3.5.4.2
   Adenine + H+ + H2O => Hypoxanthine + Ammonium  (cytosol)
   Genes: WP_020336400.1

26. Hypoxanthine phosphoribosyltransferase (Hypoxanthine) (HXPRT), EC 2.4.2.8
   Hypoxanthine + 5-Phospho-alpha-D-ribose 1-diphosphate => IMP + Diphosphate  (cytosol)
   Genes: WP_014231003.1 or WP_014232942.1

27. Purine-nucleoside phosphorylase (Deoxyinosine) (PUNP6), EC 2.4.2.4
   Deoxyinosine + Phosphate <=> 2-Deoxy-D-ribose 1-phosphate + Hypoxanthine  (cytosol)
   Genes: WP_014232864.1

28. Deoxyuridine phosphorylase (DURIPP), EC 2.4.2.4
   Deoxyuridine + Phosphate <=> 2-Deoxy-D-ribose 1-phosphate + Uracil  (cytosol)
   Genes: WP_014232864.1 or WP_020334469.1

29. Purine-nucleoside phosphorylase (Deoxyadenosine) (PUNP2), EC 2.4.2.1
   Deoxyadenosine + Phosphate <=> 2-Deoxy-D-ribose 1-phosphate + Adenine  (cytosol)
   Genes: WP_014232864.1

30. Purine-nucleoside phosphorylase (Deoxyguanosine) (PUNP4), EC 2.4.2.4
   Deoxyguanosine + Phosphate <=> 2-Deoxy-D-ribose 1-phosphate + Guanine  (cytosol)
   Genes: WP_014232864.1

31. Thymidine phosphorylase (TMDPP), EC 2.4.2.4
   Phosphate + Thymidine <=> 2-Deoxy-D-ribose 1-phosphate + Thymine  (cytosol)
   Genes: WP_020334469.1

32. Guanine deaminase (GUAD), EC 3.5.4.3
   Guanine + H+ + H2O => Ammonium + Xanthine  (cytosol)
   Genes: WP_020333741.1 or WP_024372893.1

33. Xanthine dehydrogenase (XAND), EC 1.17.1.4
   H2O + NAD+ + Xanthine => H+ + NADH + Urate  (cytosol)
   Genes: WP_020334084.1 and WP_020334085.1

34. Xanthine phosphoribosyltransferase (XPPT), EC 2.4.2.8
   5-Phospho-alpha-D-ribose 1-diphosphate + Xanthine => Diphosphate + Xanthosine 5'-phosphate  (cytosol)
   Genes: WP_014231003.1

35. 5'-nucleotidase (XMP) (NTD10), EC 3.1.3.5
   H2O + Xanthosine 5'-phosphate => Phosphate + Xanthosine  (cytosol)
   Genes: WP_020334911.1 or WP_024372917.1 or WP_024372975.1 or WP_168165656.1

36. Guanine phosphoribosyltransferase (GUAPRT), EC 2.4.2.8
   Guanine + 5-Phospho-alpha-D-ribose 1-diphosphate => GMP + Diphosphate  (cytosol)
   Genes: WP_014231003.1 or WP_014232942.1

37. Guanylate kinase (GMP:ATP) (GK1), EC 2.7.4.8
   ATP + GMP <=> ADP + GDP  (cytosol)
   Genes: WP_014230561.1 or WP_020334472.1

38. 5'-nucleotidase (GMP) (NTD9), EC 3.1.3.5
   GMP + H2O => Guanosine + Phosphate  (cytosol)
   Genes: WP_020334911.1 or WP_024372917.1 or WP_024372975.1 or WP_168165656.1

39. Guanosine kinase (GSNK), EC 2.7.1.73
   ATP + Guanosine => ADP + GMP + H+  (cytosol)
   Genes: WP_014231481.1

40. Purine-nucleoside phosphorylase (Guanosine) (PUNP3), EC 2.4.2.15
   Guanosine + Phosphate <=> Guanine + Alpha-D-Ribose 1-phosphate  (cytosol)
   Genes: WP_014232864.1

41. Pyrimidine-nucleoside phosphorylase (uracil) (PYNP2r), EC 2.4.2.3
   Phosphate + Uridine <=> Alpha-D-Ribose 1-phosphate + Uracil  (cytosol)
   Genes: WP_014231269.1

42. Uracil phosphoribosyltransferase (UPPRT), EC 2.4.2.9
   5-Phospho-alpha-D-ribose 1-diphosphate + Uracil => Diphosphate + UMP  (cytosol)
   Genes: WP_014232731.1

43. 5'-nucleotidase (UMP) (NTD2), EC 3.1.3.5
   H2O + UMP => Phosphate + Uridine  (cytosol)
   Genes: WP_020334357.1 or WP_020334911.1 or WP_024372917.1 or WP_024372975.1 or WP_168165656.1

44. Uridine kinase (GTP:Uridine) (URIK2), EC 2.7.1.48
   GTP + Uridine => GDP + H+ + UMP  (cytosol)
   Genes: WP_014232504.1

45. UMP kinase (UMPK), EC 2.7.4.4
   ATP + UMP <=> ADP + UDP  (cytosol)
   Genes: WP_005494271.1 or WP_014232468.1

46. Adenine phosphoribosyltransferase (ADPT), EC 2.4.2.8
   Adenine + 5-Phospho-alpha-D-ribose 1-diphosphate => AMP + Diphosphate  (cytosol)
   Genes: WP_020334560.1

47. Cytosine deaminase (CSND), EC 3.5.4.1
   Cytosine + H+ + H2O => Ammonium + Uracil  (cytosol)
   Genes: WP_020334355.1

48. Cytidylate kinase (CMP) (CYTK1), EC 2.7.4.25
   ATP + CMP <=> ADP + CDP  (cytosol)
   Genes: WP_014232468.1

49. Nucleoside-diphosphate kinase (ATP:CDP) (NDPK3), EC 2.7.4.6
   ATP + CDP <=> ADP + CTP  (cytosol)
   Genes: WP_014230937.1 or WP_014231127.1

50. Nucleoside-triphosphatase (CTP) (NTP5), EC 3.6.1.5
   CTP + H2O => CDP + H+ + Phosphate  (cytosol)
   Genes: WP_020336189.1

51. Ribonucleoside-diphosphate reductase (CDP) (RNDR3), EC 1.17.4.1
   CDP + Reduced thioredoxin => DCDP + H2O + Oxidized thioredoxin  (cytosol)
   Genes: WP_014233348.1 or WP_020334841.1 or (WP_020335551.1 and WP_020335552.1) or (WP_014233348.1 and WP_020335551.1 and WP_020335552.1) or (WP_020334841.1 and WP_020335551.1 and WP_020335552.1)

52. Cytidylate kinase (dCMP) (CYTK2), EC 2.7.4.25
   ATP + DCMP <=> ADP + DCDP  (cytosol)
   Genes: WP_014232468.1

53. Nucleoside-diphosphate kinase (ATP:dCDP) (NDPK7), EC 2.7.4.6
   ATP + DCDP <=> ADP + DCTP  (cytosol)
   Genes: WP_014230937.1 or WP_014231127.1

54. DCTP deaminase (DCTPD), EC 3.5.4.13
   DCTP + H+ + H2O => DUTP + Ammonium  (cytosol)
   Genes: WP_014233800.1

55. Nucleoside-diphosphate kinase (ATP:dUDP) (NDPK6), EC 2.7.4.6
   ATP + DUDP <=> ADP + DUTP  (cytosol)
   Genes: WP_014230937.1 or WP_014231127.1

56. Nucleoside triphosphate pyrophosphorylase (dctp) (NTPP3), EC 3.6.1.65
   DCTP + H2O => DCMP + H+ + Diphosphate  (cytosol)
   Genes: WP_020333972.1 or WP_020334729.1

57. 5'-nucleotidase (dCMP) (NTD3), EC 3.1.3.89
   DCMP + H2O => Deoxycytidine + Phosphate  (cytosol)
   Genes: WP_014231229.1 or WP_020334911.1 or WP_024372917.1 or WP_024372975.1 or WP_168165656.1

58. Deoxycytidine deaminase (DCYTD), EC 3.5.4.5
   Deoxycytidine + H+ + H2O => Deoxyuridine + Ammonium  (cytosol)
   Genes: WP_020333043.1

59. Deoxyuridine kinase (ATP:Deoxyuridine) (DURIK1), EC 2.7.1.21
   ATP + Deoxyuridine => ADP + DUMP + H+  (cytosol)
   Genes: WP_014231499.1

60. 5'-nucleotidase (dUMP) (NTD1), EC 3.1.3.89
   DUMP + H2O => Deoxyuridine + Phosphate  (cytosol)
   Genes: WP_014231229.1 or WP_020334357.1 or WP_020334911.1 or WP_024372917.1 or WP_024372975.1 or WP_168165656.1

61. Thymidylate synthase (TMDS), EC 2.1.1.45
   DUMP + 5,10-Methylenetetrahydrofolate => 7,8-Dihydrofolate + DTMP  (cytosol)
   Genes: WP_014234592.1 or WP_020335923.1

62. DTMP kinase (DTMPK), EC 2.7.4.9
   ATP + DTMP <=> ADP + DTDP  (cytosol)
   Genes: WP_024372811.1

63. Nucleoside-diphosphate kinase (ATP:dTDP) (NDPK4), EC 2.7.4.6
   ATP + DTDP <=> ADP + DTTP  (cytosol)
   Genes: WP_014230937.1 or WP_014231127.1

64. Nucleoside triphosphate pyrophosphorylase (dttp) (NTPP7), EC 3.6.1.19
   DTTP + H2O => DTMP + H+ + Diphosphate  (cytosol)
   Genes: WP_020333972.1

65. 5'-nucleotidase (dTMP) (NTD5), EC 3.1.3.89
   DTMP + H2O => Phosphate + Thymidine  (cytosol)
   Genes: WP_014231229.1 or WP_020334357.1 or WP_020334911.1 or WP_024372917.1 or WP_024372975.1 or WP_168165656.1

66. Thymidine kinase (ATP:thymidine) (TMDK1), EC 2.7.1.21
   ATP + Thymidine => ADP + DTMP + H+  (cytosol)
   Genes: WP_014231499.1

67. Uridylate kinase (dUMP) (URIDK2r), EC 2.7.4.9
   ATP + DUMP <=> ADP + DUDP  (cytosol)
   Genes: WP_005494271.1

68. Ribonucleoside-diphosphate reductase (CDP) (glutaredoxin) (RNDR3b)
   CDP + Glutaredoxin (reduced) => DCDP + Glutaredoxin (oxidized) + H2O  (cytosol)
   Genes: WP_014231567.1 or WP_014232550.1 or WP_020334288.1 or WP_020335311.1

69. Nucleoside triphosphate pyrophosphorylase (ctp) (NTPP4), EC 3.6.1.8
   CTP + H2O => CMP + H+ + Diphosphate  (cytosol)
   Genes: WP_020333972.1 or WP_020334729.1

70. Ribonucleoside triphosphate reductase  CTP (RNTR3), EC 1.17.4.2
   CTP + Reduced thioredoxin => DCTP + H2O + Oxidized thioredoxin  (cytosol)
   Genes: WP_020334856.1

71. Ribonucleoside-triphosphate reductase (CTP) (flavodoxin) (RNTR3c)
   CTP + Flavodoxin (reduced) - obsolete => DCTP + H2O + Flavodoxin (oxidized) - obsolete  (cytosol)
   Genes: (WP_014230845.1 and WP_020334856.1) or (WP_014231139.1 and WP_020334856.1) or (WP_014230845.1 and WP_014234970.1 and WP_020334856.1) or (WP_014231139.1 and WP_014234970.1 and WP_020334856.1) or (WP_014230845.1 and WP_014234203.1 and WP_014234970.1 and WP_020334856.1) or (WP_014231139.1 and WP_014234203.1 and WP_014234970.1 and WP_020334856.1)

72. Ribonucleoside-triphosphate reductase (CTP) (flavodoxin) (RNTR3c2)
   CTP + 2 Flavodoxin reduced + 2 H+ => DCTP + 2 Flavodoxin semi oxidized + H2O  (cytosol)
   Genes: (WP_014230845.1 and WP_020334856.1) or (WP_014231139.1 and WP_020334856.1) or (WP_014230845.1 and WP_014234203.1 and WP_014234970.1 and WP_020334856.1) or (WP_014231139.1 and WP_014234203.1 and WP_014234970.1 and WP_020334856.1)

73. Diguanylate cyclase (DGUNC)
   2 GTP => 2 Diphosphate + Cyclic diguanosine monophosphate  (cytosol)
   Genes: WP_014230554.1 or WP_014231918.1 or WP_014233254.1 or WP_020333253.1 or WP_020333442.1 or WP_020334305.1 or WP_020334867.1 or WP_020334917.1 or WP_020335186.1 or WP_020335594.1 or WP_020335658.1 or WP_020336274.1 or WP_024372778.1 or WP_024372867.1 or WP_024372937.1 or WP_029791633.1

74. GTP amine hydrolysis (spontaneous) (GTPHs)
   GTP + H+ + H2O => Ammonium + XTP  (cytosol)
   Genes: none (spontaneous)

75. Nucleoside triphosphate pyrophosphorylase (xtp) (NTPP11), EC 3.6.1.66
   H2O + XTP => H+ + Diphosphate + Xanthosine 5'-phosphate  (cytosol)
   Genes: WP_014233038.1

76. Linear diguanylate phosphodiesterase (LDGUNPD)
   H2O + 5-Phosphoguanylyl(3->5)guanosine => 2 GMP + H+  (cytosol)

77. Malonic semialdehyde reductase (MSAR), EC 1.1.1.298
   H+ + Malonate semialdehyde + NADPH => 3-Hydroxypropanoate + NADP+  (cytosol)
   Genes: WP_020335010.1

78. Nucleoside-diphosphate kinase (ATP:GDP) (NDPK1), EC 2.7.4.6
   ATP + GDP <=> ADP + GTP  (cytosol)
   Genes: WP_014230937.1 or WP_014231127.1

79. Nucleoside-diphosphate kinase (ATP:UDP) (NDPK2), EC 2.7.4.6
   ATP + UDP <=> ADP + UTP  (cytosol)
   Genes: WP_014230937.1 or WP_014231127.1

80. Nucleoside triphosphate pyrophosphorylase (utp) (NTPP8), EC 3.6.1.8
   H2O + UTP => H+ + Diphosphate + UMP  (cytosol)
   Genes: WP_020333972.1

81. Ribonucleoside triphosphate reductase  UTP (RNTR4), EC 1.17.4.2
   Reduced thioredoxin + UTP => DUTP + H2O + Oxidized thioredoxin  (cytosol)
   Genes: WP_020334856.1

82. Ribonucleoside-triphosphate reductase (UTP) (flavodoxin) (RNTR4c)
   UTP + Flavodoxin (reduced) - obsolete => DUTP + H2O + Flavodoxin (oxidized) - obsolete  (cytosol)
   Genes: (WP_014230845.1 and WP_020334856.1) or (WP_014231139.1 and WP_020334856.1) or (WP_014230845.1 and WP_014234970.1 and WP_020334856.1) or (WP_014231139.1 and WP_014234970.1 and WP_020334856.1) or (WP_014230845.1 and WP_014234203.1 and WP_014234970.1 and WP_020334856.1) or (WP_014231139.1 and WP_014234203.1 and WP_014234970.1 and WP_020334856.1)

83. Ribonucleoside-triphosphate reductase (UTP) (flavodoxin) (RNTR4c2)
   2 Flavodoxin reduced + 2 H+ + UTP => DUTP + 2 Flavodoxin semi oxidized + H2O  (cytosol)
   Genes: (WP_014230845.1 and WP_020334856.1) or (WP_014231139.1 and WP_020334856.1) or (WP_014230845.1 and WP_014234203.1 and WP_014234970.1 and WP_020334856.1) or (WP_014231139.1 and WP_014234203.1 and WP_014234970.1 and WP_020334856.1)

84. Nicotinate-nucleotide adenylyltransferase (NNATr), EC 2.7.7.18
   ATP + H+ + Nicotinate D-ribonucleotide <=> Deamino-NAD+ + Diphosphate  (cytosol)
   Genes: WP_014234741.1

85. 5'-nucleotidase (XMP) (NTD10pp), EC 3.1.3.5
   H2O + Xanthosine 5'-phosphate => Phosphate + Xanthosine  (periplasm)
   Genes: WP_168165656.1

86. 5'-nucleotidase (IMP) (NTD11pp), EC 3.1.3.5
   H2O + IMP => Inosine + Phosphate  (periplasm)
   Genes: WP_168165656.1

87. 5'-nucleotidase (dIMP) (periplasm) (NTD12pp)
   DIMP + H2O => Deoxyinosine + Phosphate  (periplasm)
   Genes: WP_168165656.1

88. 5'-nucleotidase (dUMP) (NTD1pp), EC 3.1.3.89
   DUMP + H2O => Deoxyuridine + Phosphate  (periplasm)
   Genes: WP_168165656.1

89. 5'-nucleotidase (UMP) (NTD2pp), EC 3.1.3.5
   H2O + UMP => Phosphate + Uridine  (periplasm)
   Genes: WP_168165656.1

90. 5'-nucleotidase (dCMP) (NTD3pp), EC 3.1.3.89
   DCMP + H2O => Deoxycytidine + Phosphate  (periplasm)
   Genes: WP_168165656.1

91. 5'-nucleotidase (CMP) (NTD4), EC 3.1.3.91
   CMP + H2O => Cytidine + Phosphate  (cytosol)
   Genes: WP_020334911.1 or WP_024372917.1 or WP_024372975.1 or WP_168165656.1

92. Cytidine deaminase (CYTD), EC 3.5.4.5
   Cytidine + H+ + H2O => Ammonium + Uridine  (cytosol)
   Genes: WP_020333043.1

93. Cytidine kinase (GTP) (CYTDK2), EC 2.7.1.48
   Cytidine + GTP => CMP + GDP + H+  (cytosol)
   Genes: WP_014232504.1

94. 5'-nucleotidase (CMP) (NTD4pp), EC 3.1.3.91
   CMP + H2O => Cytidine + Phosphate  (periplasm)
   Genes: WP_168165656.1

95. 5'-nucleotidase (dTMP) (NTD5pp), EC 3.1.3.89
   DTMP + H2O => Phosphate + Thymidine  (periplasm)
   Genes: WP_168165656.1

96. 5'-nucleotidase (dAMP) (NTD6pp), EC 3.1.3.89
   DAMP + H2O => Deoxyadenosine + Phosphate  (periplasm)
   Genes: WP_168165656.1

97. 5'-nucleotidase (AMP) (NTD7), EC 3.1.3.5
   AMP + H2O => Adenosine + Phosphate  (cytosol)
   Genes: WP_020334911.1 or WP_024372917.1 or WP_024372975.1 or WP_168165656.1

98. Adenosine deaminase (ADA), EC 3.5.4.4
   Adenosine + H+ + H2O => Inosine + Ammonium  (cytosol)
   Genes: WP_020334120.1 or WP_020336291.1

99. Adenosine kinase (ADNK1), EC 2.7.1.74
   Adenosine + ATP => ADP + AMP + H+  (cytosol)
   Genes: WP_014231127.1

100. 5'-nucleotidase (AMP) (NTD7pp), EC 3.1.3.5
   AMP + H2O => Adenosine + Phosphate  (periplasm)
   Genes: WP_168165656.1

101. 5'-nucleotidase (dGMP) (NTD8pp), EC 3.1.3.89
   DGMP + H2O => Deoxyguanosine + Phosphate  (periplasm)
   Genes: WP_168165656.1

102. 5'-nucleotidase (GMP) (NTD9pp), EC 3.1.3.5
   GMP + H2O => Guanosine + Phosphate  (periplasm)
   Genes: WP_168165656.1

103. Nucleoside-triphosphatase (GTP) (NTP3), EC 3.6.5.6
   GTP + H2O => GDP + H+ + Phosphate  (cytosol)
   Genes: WP_020336189.1

104. Nucleoside triphosphate pyrophosphorylase (gtp) (NTPP2), EC 3.6.1.8
   GTP + H2O => GMP + H+ + Diphosphate  (cytosol)
   Genes: WP_014230810.1 or WP_020333972.1

105. Nucleoside triphosphate pyrophosphorylase (atp) (NTPP6), EC 3.6.1.8
   ATP + H2O => AMP + H+ + Diphosphate  (cytosol)
   Genes: WP_020333972.1

106. Nucleoside triphosphate tripolyhydrolase (NTPTP2)
   GTP + H2O => Guanosine + Inorganic triphosphate  (cytosol)
   Genes: WP_020336148.1

107. Ribonucleoside-diphosphate reductase (ADP) (RNDR1), EC 1.17.4.1
   ADP + Reduced thioredoxin => DADP + H2O + Oxidized thioredoxin  (cytosol)
   Genes: WP_014233348.1 or WP_020334841.1 or (WP_020335551.1 and WP_020335552.1) or (WP_014233348.1 and WP_020335551.1 and WP_020335552.1) or (WP_020334841.1 and WP_020335551.1 and WP_020335552.1)

108. Deoxyadenylate kinase (DADK), EC 2.7.4.3
   ATP + DAMP <=> ADP + DADP  (cytosol)
   Genes: WP_014231127.1 or WP_020335868.1

109. Nucleoside-diphosphate kinase (ATP:dADP) (NDPK8), EC 2.7.4.6
   ATP + DADP <=> ADP + DATP  (cytosol)
   Genes: WP_014230937.1 or WP_014231127.1

110. DATP amine hydrolysis (spontaneous) (DATPHs)
   DATP + H+ + H2O => DITP + Ammonium  (cytosol)
   Genes: none (spontaneous)

111. Nucleoside triphosphate pyrophosphorylase (ditp) (NTPP10), EC 3.6.1.66
   DITP + H2O => DIMP + H+ + Diphosphate  (cytosol)
   Genes: WP_014233038.1

112. 5'-nucleotidase (dIMP) (NTD12)
   DIMP + H2O => Deoxyinosine + Phosphate  (cytosol)
   Genes: WP_014231229.1 or WP_024372917.1

113. Nucleoside triphosphate pyrophosphorylase (datp) (NTPP5), EC 3.6.1.19
   DATP + H2O => DAMP + H+ + Diphosphate  (cytosol)
   Genes: WP_020333972.1

114. 5'-nucleotidase (dAMP) (NTD6), EC 3.1.3.89
   DAMP + H2O => Deoxyadenosine + Phosphate  (cytosol)
   Genes: WP_014231229.1 or WP_020334911.1 or WP_024372917.1 or WP_024372975.1 or WP_168165656.1

115. Deoxyadenosine deaminase (DADA), EC 3.5.4.4
   Deoxyadenosine + H+ + H2O => Deoxyinosine + Ammonium  (cytosol)
   Genes: WP_020334120.1 or WP_020336291.1

116. Ribonucleoside-diphosphate reductase (ADP) (glutaredoxin) (RNDR1b)
   ADP + Glutaredoxin (reduced) => DADP + Glutaredoxin (oxidized) + H2O  (cytosol)
   Genes: WP_014231567.1 or WP_014232550.1 or WP_020334288.1 or WP_020335311.1

117. Ribonucleoside-diphosphate reductase (GDP) (RNDR2), EC 1.17.4.1
   GDP + Reduced thioredoxin => DGDP + H2O + Oxidized thioredoxin  (cytosol)
   Genes: WP_014233348.1 or WP_020334841.1 or (WP_020335551.1 and WP_020335552.1) or (WP_014233348.1 and WP_020335551.1 and WP_020335552.1) or (WP_020334841.1 and WP_020335551.1 and WP_020335552.1)

118. Deoxyguanylate kinase (dGMP:ATP) (DGK1), EC 2.7.4.8
   ATP + DGMP <=> ADP + DGDP  (cytosol)
   Genes: WP_014230561.1 or WP_020334472.1

119. Nucleoside-diphosphate kinase (ATP:dGDP) (NDPK5), EC 2.7.4.6
   ATP + DGDP <=> ADP + DGTP  (cytosol)
   Genes: WP_014230937.1 or WP_014231127.1

120. Nucleoside triphosphate pyrophosphorylase (dgtp) (NTPP1), EC 3.6.1.19
   DGTP + H2O => DGMP + H+ + Diphosphate  (cytosol)
   Genes: WP_014230810.1 or WP_020333972.1

121. 5'-nucleotidase (dGMP) (NTD8), EC 3.1.3.89
   DGMP + H2O => Deoxyguanosine + Phosphate  (cytosol)
   Genes: WP_014231229.1 or WP_020334911.1 or WP_024372917.1 or WP_024372975.1 or WP_168165656.1

122. Nucleoside triphosphate tripolyhydrolase (NTPTP1), EC 3.1.5.1
   DGTP + H2O => Deoxyguanosine + Inorganic triphosphate  (cytosol)
   Genes: WP_020336148.1

123. Ribonucleoside-diphosphate reductase (GDP) (glutaredoxin) (RNDR2b)
   GDP + Glutaredoxin (reduced) => DGDP + Glutaredoxin (oxidized) + H2O  (cytosol)
   Genes: WP_014231567.1 or WP_014232550.1 or WP_020334288.1 or WP_020335311.1

124. Ribonucleoside-diphosphate reductase (UDP) (RNDR4), EC 1.17.4.1
   Reduced thioredoxin + UDP => DUDP + H2O + Oxidized thioredoxin  (cytosol)
   Genes: WP_014233348.1 or WP_020334841.1 or (WP_020335551.1 and WP_020335552.1) or (WP_014233348.1 and WP_020335551.1 and WP_020335552.1) or (WP_020334841.1 and WP_020335551.1 and WP_020335552.1)

125. Ribonucleoside-diphosphate reductase (UDP) (glutaredoxin) (RNDR4b)
   Glutaredoxin (reduced) + UDP => DUDP + Glutaredoxin (oxidized) + H2O  (cytosol)
   Genes: WP_014231567.1 or WP_014232550.1 or WP_020334288.1 or WP_020335311.1

126. Ribonucleoside triphosphate reductase  ATP (RNTR1), EC 1.17.4.2
   ATP + Reduced thioredoxin => DATP + H2O + Oxidized thioredoxin  (cytosol)
   Genes: WP_020334856.1

127. Ribonucleoside-triphosphate reductase (ATP) (flavodoxin) (RNTR1c)
   ATP + Flavodoxin (reduced) - obsolete => DATP + H2O + Flavodoxin (oxidized) - obsolete  (cytosol)
   Genes: (WP_014230845.1 and WP_020334856.1) or (WP_014231139.1 and WP_020334856.1) or (WP_014230845.1 and WP_014234970.1 and WP_020334856.1) or (WP_014231139.1 and WP_014234970.1 and WP_020334856.1) or (WP_014230845.1 and WP_014234203.1 and WP_014234970.1 and WP_020334856.1) or (WP_014231139.1 and WP_014234203.1 and WP_014234970.1 and WP_020334856.1)

128. Ribonucleoside-triphosphate reductase (ATP) (flavodoxin) (RNTR1c2)
   ATP + 2 Flavodoxin reduced + 2 H+ => DATP + 2 Flavodoxin semi oxidized + H2O  (cytosol)
   Genes: (WP_014230845.1 and WP_020334856.1) or (WP_014231139.1 and WP_020334856.1) or (WP_014230845.1 and WP_014234203.1 and WP_014234970.1 and WP_020334856.1) or (WP_014231139.1 and WP_014234203.1 and WP_014234970.1 and WP_020334856.1)

129. Ribonucleoside triphosphate reductase  GTP (RNTR2), EC 1.17.4.2
   GTP + Reduced thioredoxin => DGTP + H2O + Oxidized thioredoxin  (cytosol)
   Genes: WP_020334856.1

130. Ribonucleoside-triphosphate reductase (GTP) (flavodoxin) (RNTR2c)
   GTP + Flavodoxin (reduced) - obsolete => DGTP + H2O + Flavodoxin (oxidized) - obsolete  (cytosol)
   Genes: (WP_014230845.1 and WP_020334856.1) or (WP_014231139.1 and WP_020334856.1) or (WP_014230845.1 and WP_014234970.1 and WP_020334856.1) or (WP_014231139.1 and WP_014234970.1 and WP_020334856.1) or (WP_014230845.1 and WP_014234203.1 and WP_014234970.1 and WP_020334856.1) or (WP_014231139.1 and WP_014234203.1 and WP_014234970.1 and WP_020334856.1)

131. Ribonucleoside-triphosphate reductase (GTP) (flavodoxin) (RNTR2c2)
   2 Flavodoxin reduced + GTP + 2 H+ => DGTP + 2 Flavodoxin semi oxidized + H2O  (cytosol)
   Genes: (WP_014230845.1 and WP_020334856.1) or (WP_014231139.1 and WP_020334856.1) or (WP_014230845.1 and WP_014234203.1 and WP_014234970.1 and WP_020334856.1) or (WP_014231139.1 and WP_014234203.1 and WP_014234970.1 and WP_020334856.1)

Genes: WP_020335810.1, WP_020334120.1, WP_020336291.1, WP_020336400.1, WP_014231127.1, WP_020334064.1, WP_020334560.1, WP_014230715.1, WP_014230850.1, WP_020334355.1, WP_020333043.1, WP_014232504.1, WP_014232468.1, WP_020335868.1, WP_014233800.1, WP_014230561.1, WP_020334472.1, WP_014230554.1, WP_014231918.1, WP_014233254.1, WP_020333253.1, WP_020333442.1, WP_020334305.1, WP_020334867.1, WP_020334917.1, WP_020335186.1, WP_020335594.1, WP_020335658.1, WP_020336274.1, WP_024372778.1, WP_024372867.1, WP_024372937.1, WP_029791633.1, WP_024372811.1, WP_014231499.1, WP_014232864.1, WP_020334469.1, WP_014231481.1, WP_020333741.1, WP_024372893.1, WP_014231003.1, WP_014232942.1, WP_020334084.1, WP_020334085.1, WP_020335010.1, WP_014230937.1, WP_014234741.1, WP_014231229.1, WP_020334357.1, WP_020334911.1, WP_024372917.1, WP_024372975.1, WP_168165656.1, WP_014230885.1, WP_020336189.1, WP_014230810.1, WP_020333972.1, WP_014233038.1, WP_020334729.1, WP_020336148.1, WP_014230774.1, WP_020334897.1, WP_020335263.1, WP_014231269.1, WP_014233348.1, WP_020334841.1, WP_020335551.1, WP_020335552.1, WP_014231567.1, WP_014232550.1, WP_020334288.1, WP_020335311.1, WP_020334856.1, WP_014230845.1, WP_014231139.1, WP_014234970.1, WP_014234203.1, WP_014234592.1, WP_020335923.1, WP_005494271.1, WP_014232731.1